Viral protein interaction with cytokine and cytokine receptor - Talpa occidentalis (Iberian mole)
KEGG pathway tod04061
Organism: Talpa occidentalis (Iberian mole) (Eukaryotes > Animals > Mammals > Eulipotyphla)
The steps and any description are KEGG's general ones. This genome's genes are matched to them by orthology.
Class: Environmental Information Processing > Signaling molecules and interaction

[Interactions and regulation (reference wiring, genes placed by orthology)]
* 119232315 [CCL8] group (119232315 [CCL8], 119231126 [CCL14], 119231125 [CCL15_23], 119231059 [CCL13]) activates CCR1.
* CCL24 group (CCL24, CCL26, CCL27, CCL28, 119231125 [CCL15_23], 119231059 [CCL13], 119230732 [CCL27], 119256664 [CCL28]) activates CCR3.
* CCL20 activates CCR6.
* CCL1 activates CCR8.
* CXCL8 group (CXCL8, 119260635 [CXCL1_2_3], 119260855 [CXCL1_2_3], 119260938 [CXCL1_2_3], 119260329 [CXCL5_6]) activates CXCR1.
* CXCL12/119237830 [CXCL12] activates CXCR4/ACKR3.
* IL10 activates the complex of IL10RB + IL10RA.
* TNF activates TNFRSF1A and TNFRSF1B.
* LTA activates TNFRSF1A, LTBR, TNFRSF1B and 119235939 [TNFRSF14].
* TNFSF14 activates LTBR and 119235939 [TNFRSF14].
* CCL17/CCL22 activates CCR4.
* 119260635 [CXCL1_2_3] group (CXCL8, 119260635 [CXCL1_2_3], 119260855 [CXCL1_2_3], 119260938 [CXCL1_2_3], 119260329 [CXCL5_6], 119260330 [PPBP]) activates CXCR2.
* IL6 activates IL6R.
* CCL27 group (CCL27, 119232315 [CCL8], 119231059 [CCL13], 119230852 [CCL2], 119230853 [CCL2], 119231311 [CCL2], 119232112 [CCL2], 119230732 [CCL27]) activates CCR2.
* CCL25 activates CCR9/ACKR4.
* IL2 activates the complex of IL2RG + IL2RB + IL2RA and the complex of IL2RG + IL2RB.
* TNFSF10 activates TNFRSF10A.
* 119231141 [CCL4]/119232315 [CCL8] activates 119259173 [CCR5].
* CCL28 group (CCL27, CCL28, 119230732 [CCL27], 119256664 [CCL28]) activates CCR10.
* CXCL9 group (CXCL9, CXCL10, CXCL11, CXCL13) activates CXCR3.
* CXCL13 activates CXCR5.
* IL18/IL37 activates the complex of IL18RAP + IL18R1.
* CCL19/CCL21/119239794 [CCL19] activates ACKR4/CCR7.
* CX3CL1 activates CX3CR1.
* IL19/IL20/IL24 activates the complex of IL20RB + IL20RA.
* IL34 activates CSF1R.
* CSF1 activates CSF1R.
* IL20/IL24 activates the complex of IL20RB + IL22RA1.

[Genes]
* TNF (119253235): tumor necrosis factor isoform X1 [K03156]
* TNFRSF1A (119247799): tumor necrosis factor receptor superfamily member 1A [K03158]
* LTBR (119247797): lymphotoxin beta receptor TNFR superfamily member 3 [K03159]
* CXCR1 (119254843): C-X-C chemokine receptor type 1 [K04175]
* CCR1 (119252792): C-C chemokine receptor type 1 [K04176]
* CCR2 (119259162): C-C chemokine receptor type 2 [K04177]
* CCR3 (119252800): C-C chemokine receptor type 3 [K04178]
* CCR4 (119257663): C-C chemokine receptor type 4 [K04179]
* 119259173: C-C chemokine receptor type 5 [K04180]
* CCR6 (119251564): C-C chemokine receptor type 6 [K04181]
* CCR7 (119230996): C-C chemokine receptor type 7 [K04182]
* CCR8 (119252673): C-C chemokine receptor type 8 [K04183]
* CCR9 (119252785): C-C chemokine receptor type 9 [K04184]
* CCR10 (119230359): C-C chemokine receptor type 10 [K04185]
* ACKR4 (119256538): atypical chemokine receptor 4 [K04186]
* CXCR3 (119246673): C-X-C chemokine receptor type 3 [K04188]
* CXCR4 (119255793): C-X-C chemokine receptor type 4 [K04189]
* CXCR5 (119240738): C-X-C chemokine receptor type 5 [K04190]
* CX3CR1 (119252661): CX3C chemokine receptor 1 [K04192]
* XCR1 (119259153): XC chemokine receptor 1 [K04193]
* ACKR3 (119256332): C-X-C chemokine receptor type 7 (atypical chemokine receptor 3) [K04304]
* TNFSF10 (119257290): tumor necrosis factor ligand superfamily member 10 [K04721]
* TNFRSF10A (119233979): tumor necrosis factor receptor superfamily member 10A isoform X1 [K04722]
* CXCR2 (119254840): C-X-C chemokine receptor type 2 [K05050]
* IL6R (119236842): interleukin-6 receptor subunit alpha [K05055]
* IL6ST (119261463): interleukin 6 signal transducer [K05060]
* IL2RA (119244171): interleukin-2 receptor subunit alpha [K05068]
* IL2RB (119247294): interleukin-2 receptor subunit beta isoform X2 [K05069]
* IL2RG (119246676): cytokine receptor common subunit gamma [K05070]
* CSF1R (119243273): macrophage colony-stimulating factor 1 receptor [K05090; EC 2.7.10.1]
* IL10RA (119240719): interleukin 10 receptor alpha [K05134]
* IL10RB (119257232): interleukin 10 receptor beta [K05135]
* IL20RA (119252909): interleukin 20 receptor alpha [K05136]
* IL20RB (119258212): interleukin 20 receptor beta [K05137]
* IL22RA1 (119237147): interleukin 22 receptor alpha 1 [K05138]
* TNFRSF1B (119235263): tumor necrosis factor receptor superfamily member 1B [K05141]
* 119235939: tumor necrosis factor receptor superfamily member 14-like [K05152]
* IL18R1 (119259928): interleukin 18 receptor 1 [K05173]
* IL18RAP (119259929): interleukin 18 receptor accessory protein [K05174]
* IL6 (119243289): interleukin-6 [K05405]
* CXCL9 (119261239): C-X-C motif chemokine 9 [K05416]
* IL2 (119233628): interleukin-2 [K05429]
* IL10 (119233943): interleukin-10 [K05443]
* IL19 (119233944): interleukin 19 [K05444]
* CSF1 (119235789): macrophage colony-stimulating factor 1 isoform X1 [K05453]
* LTA (119253236): lymphotoxin-alpha [K05468]
* TNFSF14 (119239854): tumor necrosis factor ligand superfamily member 14 [K05477]
* IL18 (119240673): interleukin 18 [K05482]
* IL37 (119258615): interleukin 37 [K05485]
* 119260635: growth-regulated protein homolog gamma-like [K05505]
* 119260855: growth-regulated protein homolog gamma-like [K05505]
* 119260938: growth-regulated protein homolog gamma-like [K05505]
* 119260329: C-X-C motif chemokine 6-like [K05506]
* CX3CL1 (119249267): C-X3-C motif chemokine 1 [K05508]
* 119231125: C-C motif chemokine 15/23 [K05511]
* CCL19 (119231363): C-C motif chemokine 19 [K05512]
* 119239794: C-C motif chemokine 19 [K05512]
* 119256664: C-C motif chemokine 28 [K05513]
* CCL28 (119261085): C-C motif chemokine 28 [K05513]
* CCL1 (119232681): C-C motif chemokine 1 [K05514]
* 119260330: platelet basic protein [K10029]
* CXCL8 (119261091): interleukin-8 [K10030]
* CXCL12 (119233596): C-X-C motif chemokine 12 [K10031]
* 119237830: C-X-C motif chemokine 12 [K10031]
* CXCL13 (119261143): C-X-C motif chemokine 13 [K10032]
* CXCL14 (119243451): C-X-C motif chemokine 14 [K10033]
* CXCL10 (119260769): C-X-C motif chemokine 10 [K12671]
* CXCL11 (119260338): C-X-C motif chemokine 11 [K12672]
* 119231141: C-C motif chemokine 4 [K12964]
* CCL25 (119239829): C-C motif chemokine 25 [K13072]
* 119230852: C-C motif chemokine 2-like [K14624]
* 119230853: C-C motif chemokine 2-like [K14624]
* 119231311: eotaxin-like [K14624]
* 119232112: C-C motif chemokine 13-like [K14624]
* CCL20 (119254872): C-C motif chemokine 20 isoform X1 [K14625]
* CCL21 (119232951): C-C motif chemokine 21 [K16062]
* 119231059: C-C motif chemokine 13 [K16595]
* 119232315: C-C motif chemokine 8-like [K16596]
* CCL27 (119230731): C-C motif chemokine 27 [K16598]
* 119230732: C-C motif chemokine 27 [K16598]
* CCL17 (119250413): C-C motif chemokine 17 [K21083]
* 119231126: C-C motif chemokine 14 [K21092]
* CCL22 (119250414): C-C motif chemokine 22 [K21095]
* CCL26 (119240146): C-C motif chemokine 26 [K21096]
* CCL24 (119240147): C-C motif chemokine 24 [K21097]
* IL34 (119249055): interleukin 34 [K22633]
* IL20 (119234809): interleukin 20 [K22667]
* IL24 (119234701): interleukin 24 [K22668]
